Threonine degradation

Organism: Corymbia citriodora
Source: Plant Reactome R-CCI-1119271; GO: L-threonine catabolic process (GO:0006567)

Inferred computationally, by protein orthology, from the curated rice pathway; names of forms and residue numbers follow that pathway's proteins.

Part of: Amino acid catabolism

Steps (the source gives no order):

(1) Methylglyoxal formation from amino acetone
Inputs: aminoacetone [cytosol] + H2O + O2 [cytosol]
Outputs: NH3 [cytosol] + H2O2 [cytosol] + MGXL [cytosol]
Enzyme or catalyst: Homologues of Amine oxidase [cytosol], primary methylamine oxidase activity (EC 1.4.3.21)
Where:
  MGXL = methylglyoxal
  Homologues of Amine oxidase = any of gene-BT93_B3049, gene-BT93_A0787, gene-BT93_A0788, gene-BT93_B3048

(2) Threonine to glycine formation
Inputs: L-Thr
Outputs: Gly + CH3CHO
Takes place in: cytosol
Enzyme or catalyst: gene-BT93_H2923, L-allo-threonine aldolase activity (EC 4.1.2.49)
Where:
  L-Thr = L-threonine zwitterion
  Gly = glycine zwitterion
  CH3CHO = acetaldehyde

Participating genes (5): gene-BT93_A0787, gene-BT93_A0788, gene-BT93_B3048, gene-BT93_B3049, gene-BT93_H2923